cis-zeatin biosynthesis

Organism: Helianthus annuus
Source: SunflowerCyc enzyme list, placed on PMN pathways by enzyme name (computationally predicted pathway/genome database)

Identifier: PWY-2781
Synonyms: cis-cytokinins biosynthesis; tRNA-dependent cytokinin biosynthesis
Pathway class: Cytokinin Biosynthesis
Linked pathways: cis-zeatin -> cytokinin-O-glucosides biosynthesis; prenyl diphosphate -> mevalonate pathway I
Evidence in the reference record: experimental
References: PMID 14726522, 11999372

Summary (from the reference record of this pathway):
General Information: cytokinins have profound physiological roles in plants, e.g. promotion of cell division, release of lateral buds from apical dominance, and delay of senescence. The biological activity of cytokinins have long been studied. However, the uncertainty persists as to how different classes of cytokinins play different roles in plant development. The main form of cytokinin in plant cytoplasmic prenylated-tRNAs is cis-zeatin. Although cis-zeatins can sometimes be found in plants in the tRNA-free form [PMID 12228609], and even be the predominant form of cytokinins in the species Cicer arietinum [PMID 9701607], the physiological relevance of cis-hydroxylated cytokinins remains unclear. Indeed, in plants, it has been shown that cis-cytokinins have only low activity. The most biologically-relevant cytokinins have a trans-hydroxylated N6 side-chain. With the uncovered existence of a zeatin cis-trans isomerase [PMID 12231873] came the postulate that cis-type cytokinins could contribute to the synthesis of trans-type cytokinins. This possibility is however thought to be improbable [PMID 14726522]. In Arabidopsis thaliana the trans-type cytokinins are synthesized in plastids from DMAPP precursors originating from the plastidic methylerythritol (MEP) pathway (see trans-zeatin biosynthesis), conversely the cis-type cytokinins are synthesized through prenylation of tRNA molecules in the cytosol using DMAPP precursors originating from the cytosolic mevalonate (MVA) pathway. Key Notes on the Enzymes: so far only one enzyme has been characterized for the tRNA-dependent cytokinin biosynthesis in Arabidopsis. The tRNA isopentenyltransferase activity of the enzyme encoded by IPT2 was demonstrated by heterologous expression of the gene in yeast [PMID 11999372]. To date no enzyme able to catalyze the stereo-specific hydroxylation of the isoprene side chain has been found and it is not known whether this hydroxylation step occurs after pentenylation of the tRNA adenine using DMAPP as a substrate or whether an hydroxylated analogue of DMAPP could give cis-zeatin-tRNA directly [PMID 11999372].

Reaction steps:
1. prenyl diphosphate + an adenosine37 in tRNA => N6-(3-methylbut-2-en-1-yl)-adenosine37 in tRNA + diphosphate (EC 2.5.1.75; RXN0-6274)
   enzyme: tRNA dimethylallyltransferase, encoded by HanXRQChr16g0529411, HanXRQChr13g0389111, HanXRQChr11g0345911
2. N6-(3-methylbut-2-en-1-yl)-adenosine37 in tRNA + dioxygen + a reduced two electron carrier => cis-hydroxy-prenyl-tRNA + H2O + an oxidized electron carrier (RXN-4544)
   no enzyme is linked to this step in the database
3. cis-hydroxy-prenyl-tRNA => cis-zeatin riboside monophosphate (RXN-4545)
   no enzyme is linked to this step in the database
4. cis-zeatin riboside monophosphate + H2O => cis-zeatin riboside + phosphate (RXN-4542)
   no enzyme is linked to this step in the database
5. cis-zeatin riboside + H2O => D-ribofuranose + cis-zeatin (RXN-4541)
   no enzyme is linked to this step in the database

Genes (3): HanXRQChr16g0529411, HanXRQChr13g0389111, HanXRQChr11g0345911
